A KEGG organism pathway
Organism: Sphingomonas hankookensis (Prokaryotes > Bacteria > Alphaproteobacteria > Sphingomonas)
Projected from a reference pathway through KEGG orthologs, so not all of it need apply to this organism.

Reactions:
- Acyl phosphate + sn-Glycerol 3-phosphate => 1-Acyl-sn-glycerol 3-phosphate. Acyl phosphate + sn-Glycerol 3-phosphate <=> 1-Acyl-sn-glycerol 3-phosphate + Orthophosphate (R12241, EC 2.3.1.275). Catalysed by acyl phosphate:glycerol-3-phosphate acyltransferase: plsY (PPZ50_04625).
- Digalactosyl-diacylglycerol => 1,2-Diacyl-3-beta-D-galactosyl-sn-glycerol. Digalactosyl-diacylglycerol + H2O <=> 1,2-Diacyl-3-beta-D-galactosyl-sn-glycerol + D-Galactose (R04470, EC 3.2.1.22). Catalysed by alpha-galactosidase: PPZ50_16235.
- 1,2-Diacyl-sn-glycerol => 1,2-Diacyl-3-alpha-D-glucosyl-sn-glycerol. UDP-glucose + 1,2-Diacyl-sn-glycerol <=> UDP + 1,2-Diacyl-3-alpha-D-glucosyl-sn-glycerol (R10850, EC 2.4.1.337). Catalysed by 1,2-diacylglycerol 3-alpha-glucosyltransferase/glucuronosyltransferase: PPZ50_00545.
- D-Glyceraldehyde <=> D-Glycerate. D-Glyceraldehyde + NAD+ + H2O <=> D-Glycerate + NADH + H+ (R01752, EC 1.2.1.3). Catalysed by aldehyde dehydrogenase (NAD+): PPZ50_10810.
- Glycerol <=> D-Glyceraldehyde. Glycerol + NADP+ <=> D-Glyceraldehyde + NADPH + H+ (R01041, EC 1.1.1.2). Catalysed by alcohol dehydrogenase (NADP+): PPZ50_13840.
- Acyl-[acyl-carrier protein] => Acyl phosphate. Acyl-[acyl-carrier protein] + Orthophosphate <=> Acyl phosphate + Acyl-carrier protein (R12240, EC 2.3.1.274). Catalysed by phosphate acyltransferase: plsX (PPZ50_02295).

This pathway is Glycerolipid metabolism - Sphingomonas hankookensis.
KEGG pathway shan00561
Class: Metabolism > Lipid metabolism
